Protein biosynthesis > organelle machinery > plastidial ribosome > large ribosomal subunit proteome > component psRPL3
Lactuca sativa, MapMan bin assignment (PLAZA 5.0)

Identifier: 17.7.2.1.3
Parent bin: Protein biosynthesis > organelle machinery > plastidial ribosome > large ribosomal subunit proteome

Genes assigned to this bin (1):
- Lsat_1_v5_gn_4_42200
